A KEGG organism pathway
Organism: Lonchura striata (white-rumped munia) (Eukaryotes > Animals > Birds > Passeriformes)
Projected from a reference pathway through KEGG orthologs, so not all of it need apply to this organism.

Reaction sequence 1
1) L-Ornithine <=> L-Glutamate 5-semialdehyde. L-Ornithine + 2-Oxoglutarate <=> L-Glutamate 5-semialdehyde + L-Glutamate (R00667, EC 2.6.1.13). Catalysed by ornithine--oxo-acid transaminase: OAT (110468428).
2) L-Glutamate 5-semialdehyde <=> (S)-1-Pyrroline-5-carboxylate. L-Glutamate 5-semialdehyde <=> (S)-1-Pyrroline-5-carboxylate + H2O (R03314). Non-enzymatic.
3) (S)-1-Pyrroline-5-carboxylate <=> L-Proline. L-Proline + NAD+ <=> (S)-1-Pyrroline-5-carboxylate + NADH + H+ (R01248, EC 1.5.1.2). Catalysed by pyrroline-5-carboxylate reductase: PYCR1 (110472414), PYCR3 (110480293). Alternatively: L-Proline + NADP+ <=> (S)-1-Pyrroline-5-carboxylate + NADPH + H+ (R01251, EC 1.5.1.2). Catalysed by pyrroline-5-carboxylate reductase: PYCR1, PYCR3.
4) L-Proline => (S)-1-Pyrroline-5-carboxylate. L-Proline + Quinone <=> (S)-1-Pyrroline-5-carboxylate + Hydroquinone (R01253, EC 1.5.5.2). Catalysed by proline dehydrogenase: PRODH (110473844).

Reaction sequence 2
1) L-Arginine <=> Guanidinoacetate. L-Arginine + Glycine <=> L-Ornithine + Guanidinoacetate (R00565, EC 2.1.4.1). Catalysed by glycine amidinotransferase: GATM (110474262).
2) Guanidinoacetate => Creatine. S-Adenosyl-L-methionine + Guanidinoacetate <=> S-Adenosyl-L-homocysteine + Creatine (R01883, EC 2.1.1.2). Catalysed by guanidinoacetate N-methyltransferase: GAMT (110480203).
3) Creatine => Phosphocreatine. ATP + Creatine <=> ADP + Phosphocreatine (R01881, EC 2.7.3.2). Catalysed by creatine kinase: CKB (110469783), CKMT1A (110476679), CKMT2 (110482537); creatine kinase M-type: 110482936, CKM (110483158).
4) Phosphocreatine => Creatinine. Phosphocreatine <=> Creatinine + Orthophosphate (R07420). Non-enzymatic.

Reaction sequence 3
1) L-Glutamate => L-Glutamyl 5-phosphate. ATP + L-Glutamate <=> ADP + L-Glutamyl 5-phosphate (R00239, EC 2.7.2.11). Catalysed by delta-1-pyrroline-5-carboxylate synthetase: ALDH18A1 (110477045).
2) L-Glutamyl 5-phosphate => L-Glutamate 5-semialdehyde. L-Glutamate 5-semialdehyde + Orthophosphate + NADP+ <=> L-Glutamyl 5-phosphate + NADPH + H+ (R03313, EC 1.2.1.41). Catalysed by delta-1-pyrroline-5-carboxylate synthetase: ALDH18A1.
3) L-Glutamate 5-semialdehyde <=> (S)-1-Pyrroline-5-carboxylate. L-Glutamate 5-semialdehyde <=> (S)-1-Pyrroline-5-carboxylate + H2O (R03314). Non-enzymatic.
4) (S)-1-Pyrroline-5-carboxylate <=> L-Proline. Reaction R01251 (PYCR1, PYCR3), as in step 3 of reaction sequence 1.

Reaction sequence 4
1) L-Arginine => L-Ornithine. L-Arginine + H2O <=> L-Ornithine + Urea (R00551, EC 3.5.3.1). Catalysed by arginase: ARG2 (110473997).
2) L-Ornithine => Putrescine. L-Ornithine <=> Putrescine + CO2 (R00670, EC 4.1.1.17). Catalysed by ornithine decarboxylase: ODC1 (110467950).

Reaction sequence 5 (genes listed for only part of it)
1) Putrescine => N-Acetylputrescine. Reaction R01156. No gene is listed for this step.
2) N-Acetylputrescine => N4-Acetylaminobutanal. N-Acetylputrescine + H2O + Oxygen <=> N4-Acetylaminobutanal + Ammonia + Hydrogen peroxide (R04025, EC 1.4.3.4). Catalysed by monoamine oxidase: 110474872, MAOB (110474874).
3) N4-Acetylaminobutanal => 4-Acetamidobutanoate. N4-Acetylaminobutanal + NAD+ + H2O <=> 4-Acetamidobutanoate + NADH + H+ (R05050, EC 1.2.1.3). Catalysed by aldehyde dehydrogenase (NAD+): ALDH2 (110478171), ALDH16A1 (110481431); aldehyde dehydrogenase family 9 member A1: ALDH9A1 (110478928); aldehyde dehydrogenase family 7 member A1: ALDH7A1 (110467766).
4) 4-Acetamidobutanoate => 4-Aminobutanoate. Reaction R01987. No gene is listed for this step.

Reaction sequence 6 (genes listed for only part of it)
1) L-Arginine => Agmatine. L-Arginine <=> Agmatine + CO2 (R00566, EC 4.1.1.19). Catalysed by arginine decarboxylase: AZIN2 (110475340).
2) Agmatine => Putrescine. Reaction R01157. No gene is listed for this step.
3) New starting compound: S-Adenosyl-L-methionine => S-Adenosylmethioninamine. S-Adenosyl-L-methionine + H+ <=> S-Adenosylmethioninamine + CO2 (R00178, EC 4.1.1.50). Catalysed by S-adenosylmethionine decarboxylase: AMD1 (110484661).
4) S-Adenosylmethioninamine + Putrescine => Spermidine. S-Adenosylmethioninamine + Putrescine <=> 5'-Methylthioadenosine + Spermidine (R01920, EC 2.5.1.16). Catalysed by spermidine synthase: SRM (110474447).

Further reactions
L-Glutamate 5-semialdehyde => L-Glutamate. L-Glutamate 5-semialdehyde + NADP+ + H2O <=> L-Glutamate + NADPH + H+ (R13148, EC 1.2.1.88). Catalysed by 1-pyrroline-5-carboxylate dehydrogenase: ALDH4A1 (110472285).
L-Arginine => N(omega)-Hydroxyarginine. L-Arginine + Oxygen + NADPH + H+ <=> N(omega)-Hydroxyarginine + NADP+ + H2O (R00558, EC 1.14.13.39). Catalysed by nitric-oxide synthase, brain: NOS1 (110474155); nitric-oxide synthase, inducible: NOS2 (110471958); nitric-oxide synthase, endothelial: NOS3 (110475121).
N(omega)-Hydroxyarginine => Nitric oxide. NADPH + 2 N(omega)-Hydroxyarginine + 2 Oxygen + H+ <=> NADP+ + 2 Nitric oxide + 2 L-Citrulline + 2 H2O (R00111, EC 1.14.13.39). Catalysed by nitric-oxide synthase, brain: NOS1; nitric-oxide synthase, inducible: NOS2; nitric-oxide synthase, endothelial: NOS3.
4-Guanidinobutanoate <=> 4-Aminobutanoate. 4-Guanidinobutanoate + H2O <=> 4-Aminobutanoate + Urea (R01990, EC 3.5.3.7). Catalysed by taurocyamine/4-guanidinobutanoate/3-guanidinopropanoate hydrolase: AGMAT (110472278).
4-Aminobutanoate => 4-Guanidinobutanoate. L-Arginine + 4-Aminobutanoate <=> L-Ornithine + 4-Guanidinobutanoate (R01989, EC 2.1.4.1). Catalysed by glycine amidinotransferase: GATM.
4-Aminobutanoate <=> Homocarnosine. ATP + L-Histidine + 4-Aminobutanoate <=> ADP + Orthophosphate + Homocarnosine (R01991, EC 6.3.2.11). Catalysed by carnosine synthase: CARNS1 (110485040).
4-Aminobutanoate => Homocarnosine. Homocarnosine + H2O <=> 4-Aminobutanoate + L-Histidine (R01992, EC 3.4.13.18, 3.4.13.20). Catalysed by beta-Ala-His dipeptidase: CNDP1 (110470903); cytosolic nonspecific dipeptidase: CNDP2 (110470875).
Putrescine => 4-Aminobutyraldehyde. Putrescine + Oxygen + H2O <=> 4-Aminobutyraldehyde + Ammonia + Hydrogen peroxide (R01151, EC 1.4.3.22). Catalysed by diamine oxidase: AOC1 (110475119).
4-Aminobutyraldehyde => 4-Aminobutanoate. 4-Aminobutyraldehyde + NADP+ + H2O <=> 4-Aminobutanoate + NADPH + H+ (R01986, EC 1.2.1.3). Catalysed by aldehyde dehydrogenase (NAD+): ALDH2, ALDH16A1; aldehyde dehydrogenase family 9 member A1: ALDH9A1; aldehyde dehydrogenase family 7 member A1: ALDH7A1.
4-Aminobutyraldehyde => 4-Aminobutanoate. 4-Aminobutyraldehyde + NAD+ + H2O <=> 4-Aminobutanoate + NADH + H+ (R02549, EC 1.2.1.3). Catalysed by aldehyde dehydrogenase (NAD+): ALDH2, ALDH16A1; aldehyde dehydrogenase family 9 member A1: ALDH9A1; aldehyde dehydrogenase family 7 member A1: ALDH7A1.
Putrescine => N-Acetylputrescine. Acetyl-CoA + Putrescine <=> CoA + N-Acetylputrescine (R01154, EC 2.3.1.57). Catalysed by diamine N-acetyltransferase: SAT1 (110483241).
S-Adenosylmethioninamine + Spermidine => Spermine. S-Adenosylmethioninamine + Spermidine <=> 5'-Methylthioadenosine + Spermine (R02869, EC 2.5.1.22). Catalysed by spermine synthase: SMS (110483279).
Spermine => Spermidine. Spermine + Oxygen + H2O <=> Spermidine + 3-Aminopropanal + Hydrogen peroxide (R09076, EC 1.5.3.16). Catalysed by spermine oxidase: SMOX (110473317).
L-Glutamate 5-semialdehyde => L-Glutamate. L-Glutamate 5-semialdehyde + NAD+ + H2O <=> L-Glutamate + NADH + H+ (R00245, EC 1.2.1.88). Catalysed by 1-pyrroline-5-carboxylate dehydrogenase: ALDH4A1.
(S)-1-Pyrroline-5-carboxylate => L-Glutamate. (S)-1-Pyrroline-5-carboxylate + NAD+ + 2 H2O <=> L-Glutamate + NADH + H+ (R00707, EC 1.2.1.88). Catalysed by 1-pyrroline-5-carboxylate dehydrogenase: ALDH4A1.
L-Proline => Hydroxyproline. L-Proline + 2-Oxoglutarate + Oxygen <=> Hydroxyproline + Succinate + CO2 (R01252, EC 1.14.11.2). Catalysed by prolyl 4-hydroxylase: P4HA1 (110477784), P4HA3 (110477867), P4HA2 (110481035).
Hydroxyproline => L-1-Pyrroline-3-hydroxy-5-carboxylate. Hydroxyproline + Quinone <=> L-1-Pyrroline-3-hydroxy-5-carboxylate + Hydroquinone (R03295, EC 1.5.5.3). Catalysed by hydroxyproline dehydrogenase: PRODH2 (116184746).
L-1-Pyrroline-3-hydroxy-5-carboxylate => Hydroxyproline. Hydroxyproline + NAD+ <=> L-1-Pyrroline-3-hydroxy-5-carboxylate + NADH + H+ (R03291, EC 1.5.1.2). Catalysed by pyrroline-5-carboxylate reductase: PYCR1, PYCR3.
L-1-Pyrroline-3-hydroxy-5-carboxylate => Hydroxyproline. Hydroxyproline + NADP+ <=> L-1-Pyrroline-3-hydroxy-5-carboxylate + NADPH + H+ (R03293, EC 1.5.1.2). Catalysed by pyrroline-5-carboxylate reductase: PYCR1, PYCR3.
L-4-Hydroxyglutamate semialdehyde => L-erythro-4-Hydroxyglutamate. L-erythro-4-Hydroxyglutamate + NADH + H+ <=> L-4-Hydroxyglutamate semialdehyde + NAD+ + H2O (R05051, EC 1.2.1.88). Catalysed by 1-pyrroline-5-carboxylate dehydrogenase: ALDH4A1.
L-erythro-4-Hydroxyglutamate => (4R)-4-Hydroxy-2-oxoglutarate. L-erythro-4-Hydroxyglutamate + 2-Oxoglutarate <=> (4R)-4-Hydroxy-2-oxoglutarate + L-Glutamate (R05052, EC 2.6.1.1). Catalysed by aspartate aminotransferase, cytoplasmic: GOT1 (110473684); aspartate aminotransferase, mitochondrial: GOT2 (110476281).
(4R)-4-Hydroxy-2-oxoglutarate => Glyoxylate + Pyruvate. (4R)-4-Hydroxy-2-oxoglutarate <=> Pyruvate + Glyoxylate (R00471, EC 4.1.3.16). Catalysed by 4-hydroxy-2-oxoglutarate aldolase: HOGA1 (110473597).
L-1-Pyrroline-3-hydroxy-5-carboxylate => L-erythro-4-Hydroxyglutamate. L-1-Pyrroline-3-hydroxy-5-carboxylate + NAD+ + 2 H2O <=> L-erythro-4-Hydroxyglutamate + NADH + H+ (R04444, EC 1.2.1.88). Catalysed by 1-pyrroline-5-carboxylate dehydrogenase: ALDH4A1.
L-1-Pyrroline-3-hydroxy-5-carboxylate => L-erythro-4-Hydroxyglutamate. L-1-Pyrroline-3-hydroxy-5-carboxylate + NADP+ + 2 H2O <=> L-erythro-4-Hydroxyglutamate + NADPH + H+ (R04445, EC 1.2.1.88). Catalysed by 1-pyrroline-5-carboxylate dehydrogenase: ALDH4A1.
D-Proline => 1-Pyrroline-2-carboxylate. D-Proline + Oxygen <=> 1-Pyrroline-2-carboxylate + Hydrogen peroxide (R02894, EC 1.4.3.3). Catalysed by D-amino-acid oxidase: DAO (110478188).
Peptide => L-Proline. Peptide + H2O <=> L-Proline + Peptide (R00135, EC 3.4.11.5). Catalysed by cytosol aminopeptidase: LAP3 (110484048).
trans-3-Hydroxy-L-proline => 1-Pyrroline-2-carboxylate. trans-3-Hydroxy-L-proline <=> 1-Pyrroline-2-carboxylate + H2O (R04374, EC 4.2.1.77). Catalysed by trans-L-3-hydroxyproline dehydratase: L3HYPDH (110484108).

The pathway described above: Arginine and proline metabolism - Lonchura striata (white-rumped munia)
KEGG pathway lsr00330
Class: Metabolism > Amino acid metabolism

Modules complete in this genome
Polyamine biosynthesis, arginine => ornithine => putrescine (M00134)
GABA biosynthesis, eukaryotes, putrescine => GABA (M00135)
Creatine pathway (M00047)
Proline biosynthesis, glutamate => proline (M00015)
Proline degradation, proline => glutamate (M00970)
Proline metabolism (M00972)
